# RNA processing > pre-mRNA splicing > U6-associated LSm accessory ribonucleoprotein complex > component LSm6

Organism: Capsicum annuum
Source: MapMan bin assignment (PLAZA 5.0)

Genes assigned to this bin (1):
- CAN.G960.57

Identifier: 16.2.3.6
Parent bin: RNA processing > pre-mRNA splicing > U6-associated LSm accessory ribonucleoprotein complex
